Organism: Saccharomonospora xinjiangensis XJ-54. Proteins placed by automatic annotation (unreviewed entries).

Member: enoyl-[acyl-carrier-protein] reductase (NADH) (EC 1.3.1.9). Genes: SacxiDRAFT_3991 (I0V7S9)
  a 2,3-saturated acyl-[ACP] + NAD(+) = a (2E)-enoyl-[ACP] + NADH + H(+) [RHEA:10240]

Pathway: mycolic acid biosynthesis (lipid metabolism) in Saccharomonospora xinjiangensis XJ-54.
